A KEGG organism pathway
Organism: Metabacillus endolithicus (Prokaryotes > Bacteria > Bacilli > Metabacillus)
Derived from the reference map by orthology, which does not show that the pathway is active here.

Reaction sequence 1:
1) Tetrahydrofolate <=> 5,10-Methylenetetrahydrofolate. 5,10-Methylenetetrahydrofolate + Glycine + H2O <=> Tetrahydrofolate + L-Serine (R00945, EC 2.1.2.1). Catalysed by glycine hydroxymethyltransferase: MVE64_12100.
2) 5,10-Methylenetetrahydrofolate <=> 5,10-Methenyltetrahydrofolate. 5,10-Methylenetetrahydrofolate + NADP+ <=> 5,10-Methenyltetrahydrofolate + NADPH (R01220, EC 1.5.1.5). Catalysed by methylenetetrahydrofolate dehydrogenase (NADP+) / methenyltetrahydrofolate cyclohydrolase: folD (MVE64_04960).
3) 5,10-Methenyltetrahydrofolate <=> 10-Formyltetrahydrofolate. 5,10-Methenyltetrahydrofolate + H2O <=> 10-Formyltetrahydrofolate + H+ (R01655, EC 3.5.4.9). Catalysed by methylenetetrahydrofolate dehydrogenase (NADP+) / methenyltetrahydrofolate cyclohydrolase: folD.
4) 10-Formyltetrahydrofolate <=> Tetrahydrofolate. Tetrahydrofolate + Formate + ATP <=> ADP + Orthophosphate + 10-Formyltetrahydrofolate (R00943, EC 6.3.4.3). Catalysed by formate--tetrahydrofolate ligase: MVE64_03675.

Further reactions:
  5-Methyltetrahydrofolate <=> Tetrahydrofolate. 5-Methyltetrahydrofolate + L-Homocysteine <=> Tetrahydrofolate + L-Methionine (R00946, EC 2.1.1.13). Catalysed by methionine synthase / methylenetetrahydrofolate reductase (NADH): MVE64_17865.
  Tetrahydrofolate <=> 5,10-Methylenetetrahydrofolate. [Protein]-S8-aminomethyldihydrolipoyllysine + Tetrahydrofolate <=> Dihydrolipoylprotein + 5,10-Methylenetetrahydrofolate + Ammonia (R04125, EC 2.1.2.10). Catalysed by glycine cleavage system T protein (aminomethyltransferase): gcvT (MVE64_05145).
  5,10-Methylenetetrahydrofolate <=> Dihydrofolate. dUMP + 5,10-Methylenetetrahydrofolate <=> Dihydrofolate + dTMP (R02101, EC 2.1.1.45). Catalysed by thymidylate synthase: MVE64_03615.
  Dihydrofolate <=> Tetrahydrofolate. Tetrahydrofolate + NAD+ <=> Dihydrofolate + NADH + H+ (R00936, EC 1.5.1.3). Catalysed by dihydrofolate reductase: MVE64_03610; dihydrofolate reductase (trimethoprim resistance protein): dfr (MVE64_25605).
  Dihydrofolate <=> Tetrahydrofolate. Tetrahydrofolate + NADP+ <=> Dihydrofolate + NADPH + H+ (R00939, EC 1.5.1.3). Catalysed by dihydrofolate reductase: MVE64_03610; dihydrofolate reductase (trimethoprim resistance protein): dfr.
  5,10-Methylenetetrahydrofolate => 5-Methyltetrahydrofolate. 5-Methyltetrahydrofolate + NAD+ <=> 5,10-Methylenetetrahydrofolate + NADH + H+ (R07168, EC 1.5.1.54). Catalysed by methionine synthase / methylenetetrahydrofolate reductase (NADH): MVE64_17865.
  5,10-Methenyltetrahydrofolate => Folinic acid. Folinic acid <=> 5,10-Methenyltetrahydrofolate + H2O (R02300, EC 2.1.2.10). Catalysed by glycine cleavage system T protein (aminomethyltransferase): gcvT.
  Folinic acid => 5,10-Methenyltetrahydrofolate. ATP + Folinic acid + H+ <=> ADP + Orthophosphate + 5,10-Methenyltetrahydrofolate (R02301, EC 6.3.3.2). Catalysed by 5-formyltetrahydrofolate cyclo-ligase: MVE64_05600, MVE64_15945.
  5,10-Methenyltetrahydrofolate => Tetrahydrofolate. 5'-Phosphoribosylglycinamide + 5,10-Methenyltetrahydrofolate + H2O <=> 5'-Phosphoribosyl-N-formylglycinamide + Tetrahydrofolate (R04326, EC 2.1.2.2). Catalysed by phosphoribosylglycinamide formyltransferase 1: purN (MVE64_15140).
  10-Formyltetrahydrofolate => Tetrahydrofolate. 10-Formyltetrahydrofolate + H2O <=> Formate + Tetrahydrofolate (R00944, EC 3.5.1.10). Catalysed by formyltetrahydrofolate deformylase: purU (MVE64_12770).
  10-Formyltetrahydrofolate => Tetrahydrofolate. L-Methionyl-tRNA + 10-Formyltetrahydrofolate <=> Tetrahydrofolate + N-Formylmethionyl-tRNA (R03940, EC 2.1.2.9). Catalysed by methionyl-tRNA formyltransferase: fmt (MVE64_23325).
  10-Formyltetrahydrofolate <=> Tetrahydrofolate. 10-Formyltetrahydrofolate + 5'-Phosphoribosylglycinamide <=> Tetrahydrofolate + 5'-Phosphoribosyl-N-formylglycinamide (R04325, EC 2.1.2.2). Catalysed by phosphoribosylglycinamide formyltransferase 1: purN.
  10-Formyltetrahydrofolate <=> Tetrahydrofolate. 10-Formyltetrahydrofolate + 1-(5'-Phosphoribosyl)-5-amino-4-imidazolecarboxamide <=> Tetrahydrofolate + 1-(5'-Phosphoribosyl)-5-formamido-4-imidazolecarboxamide (R04560, EC 2.1.2.3). Catalysed by phosphoribosylaminoimidazolecarboxamide formyltransferase / IMP cyclohydrolase: purH (MVE64_15145).
  Folate => Tetrahydrofolate. Tetrahydrofolate + 2 NAD+ <=> Folate + 2 NADH + 2 H+ (R00937, EC 1.5.1.3). Catalysed by dihydrofolate reductase: MVE64_03610; dihydrofolate reductase (trimethoprim resistance protein): dfr.
  Folate => Tetrahydrofolate. Tetrahydrofolate + 2 NADP+ <=> Folate + 2 NADPH + 2 H+ (R00940, EC 1.5.1.3). Catalysed by dihydrofolate reductase: MVE64_03610; dihydrofolate reductase (trimethoprim resistance protein): dfr.
  Folate <=> Dihydrofolate. Dihydrofolate + NAD+ <=> Folate + NADH + H+ (R02235, EC 1.5.1.3). Catalysed by dihydrofolate reductase: MVE64_03610; dihydrofolate reductase (trimethoprim resistance protein): dfr.
  Folate <=> Dihydrofolate. Dihydrofolate + NADP+ <=> Folate + NADPH + H+ (R02236, EC 1.5.1.3). Catalysed by dihydrofolate reductase: MVE64_03610; dihydrofolate reductase (trimethoprim resistance protein): dfr.

The pathway described above: One carbon pool by folate - Metabacillus endolithicus
KEGG pathway menl00670
Class: Metabolism > Metabolism of cofactors and vitamins

Modules complete in this genome:
  C1-unit interconversion, prokaryotes (M00140)
